L-arginine degradation via AST pathway in Idiomarina zobellii

Class: Amino-acid degradation. Proteins placed by automatic annotation (unreviewed entries).

Sub-pathway: L-glutamate and succinate from L-arginine
Step 2 of 5: N-succinylarginine dihydrolase (EC 3.5.3.23). Genes: astB (AFK76_03185, A0A837NHE4)
  N(2)-succinyl-L-arginine + 2 H2O + 2 H(+) = N(2)-succinyl-L-ornithine + 2 NH4(+) + CO2 [RHEA:19533]
Step 4 of 5: succinylglutamate-semialdehyde dehydrogenase (EC 1.2.1.71). Genes: astD (AFK76_11040, A0A837ND13)
  N-succinyl-L-glutamate 5-semialdehyde + NAD(+) + H2O = N-succinyl-L-glutamate + NADH + 2 H(+) [RHEA:10812]
Step 5 of 5: succinylglutamate desuccinylase (EC 3.5.1.96). Genes: astE (AFK76_01055, A0A837NBI5)
  N-succinyl-L-glutamate + H2O = L-glutamate + succinate [RHEA:15169]
